(R)-mevalonate degradation in Flavobacterium laiguense

Class: Metabolic intermediate metabolism. Proteins placed by automatic annotation (unreviewed entries).

Sub-pathway: (S)-3-hydroxy-3-methylglutaryl-CoA from (R)-mevalonate
Step 1 of 1: hydroxymethylglutaryl-CoA reductase (EC 1.1.1.88). Genes: DB891_14975 (A0A2U1JPS0)
  (R)-mevalonate + 2 NAD(+) + CoA = (3S)-3-hydroxy-3-methylglutaryl-CoA + 2 NADH + 2 H(+) [RHEA:14833]
